UMP biosynthesis via salvage pathway in Streptococcus minor

Class: Pyrimidine metabolism. Proteins placed by automatic annotation (unreviewed entries).

Sub-pathway: UMP from uracil
Step 1 of 1: uracil phosphoribosyltransferase (EC 2.4.2.9). Genes: upp (EII38_02550, A0A3P1VG63)
  UMP + diphosphate = 5-phospho-alpha-D-ribose 1-diphosphate + uracil [RHEA:13017]

Sub-pathway: UMP from uridine
Step 1 of 1: uridine/cytidine kinase (EC 2.7.1.48). Genes: udk (EII38_03800, A0A3P1VEK0)
  cytidine + ATP = CMP + ADP + H(+) [RHEA:24674]
  uridine + ATP = UMP + ADP + H(+) [RHEA:16825]
